Organism: Terrapene triunguis. Proteins placed by automatic annotation (unreviewed entries).

Member: deoxyhypusine monooxygenase (EC 1.14.99.29). Genes: DOHH (A0A674KIJ3)
  [eIF5A protein]-deoxyhypusine + AH2 + O2 = [eIF5A protein]-hypusine + A + H2O [RHEA:14101]

Pathway: eIF5A hypusination (protein modification) in Terrapene triunguis.
